Myo-inositol biosynthesis in Brugia timori

Class: Polyol metabolism. Proteins placed by automatic annotation (unreviewed entries).

Sub-pathway: myo-inositol from D-glucose 6-phosphate
Step 2 of 2: inositol-phosphate phosphatase (EC 3.1.3.25); D-galactose 1-phosphate phosphatase (EC 3.1.3.94). Genes: BTMF_LOCUS8515 (A0A3P7XF24)
  a myo-inositol phosphate + H2O = myo-inositol + phosphate [RHEA:24056]
  alpha-D-galactose 1-phosphate + H2O = D-galactose + phosphate [RHEA:29315]
